Pathway: Tyrosine metabolism - Bombus terrestris (buff-tailed bumblebee)
KEGG pathway bter00350
Organism: Bombus terrestris (buff-tailed bumblebee) (Eukaryotes > Animals > Insects > Hymenoptera)
Derived from the reference map by orthology, which does not show that the pathway is active here.
Class: Metabolism > Amino acid metabolism

[Tyrosine degradation, tyrosine => homogentisate (module M00044, complete in this genome)]
1. L-Tyrosine <=> 3-(4-Hydroxyphenyl)pyruvate. L-Tyrosine + 2-Oxoglutarate <=> 3-(4-Hydroxyphenyl)pyruvate + L-Glutamate (R00734, EC 2.6.1.1, 2.6.1.5). Catalysed by tyrosine aminotransferase: Tat (100647939); aspartate aminotransferase, cytoplasmic: Got1 (100649476); aspartate aminotransferase, mitochondrial: Got2 (100648774).
2. 3-(4-Hydroxyphenyl)pyruvate => Homogentisate. 3-(4-Hydroxyphenyl)pyruvate + Oxygen <=> Homogentisate + CO2 (R02521, EC 1.13.11.27). Catalysed by 4-hydroxyphenylpyruvate dioxygenase: Hpd (100646582).
3. Homogentisate => 4-Maleylacetoacetate. Homogentisate + Oxygen <=> 4-Maleylacetoacetate (R02519, EC 1.13.11.5). Catalysed by homogentisate 1,2-dioxygenase: hgo (100651987).
4. 4-Maleylacetoacetate <=> 4-Fumarylacetoacetate (R03181, EC 5.2.1.2). Catalysed by maleylacetoacetate isomerase: 100651600.
5. 4-Fumarylacetoacetate => Acetoacetate + Fumarate. Acetoacetate + Fumarate <=> 4-Fumarylacetoacetate + H2O (R01364, EC 3.7.1.2). Catalysed by fumarylacetoacetase: Faa (100644819).

[Catecholamine biosynthesis, tyrosine => dopamine => noradrenaline => adrenaline (module M00042, partly present)]
1. L-Tyrosine => 3,4-Dihydroxy-L-phenylalanine. Tetrahydrobiopterin + L-Tyrosine + Oxygen <=> 3,4-Dihydroxy-L-phenylalanine + Dihydrobiopterin + H2O (R01815, EC 1.14.16.2). Catalysed by tyrosine 3-monooxygenase: ple (100646624).
2. 3,4-Dihydroxy-L-phenylalanine => Dopamine. 3,4-Dihydroxy-L-phenylalanine <=> Dopamine + CO2 (R02080, EC 4.1.1.28). Catalysed by aromatic-L-amino-acid/L-tryptophan decarboxylase: Ddc (100648688), 100648451.
3. Dopamine => L-Noradrenaline. Dopamine + 2 Ascorbate + Oxygen <=> L-Noradrenaline + 2 Monodehydroascorbate + H2O (R02535, EC 1.14.17.1). Catalysed by dopamine beta-monooxygenase: Tbh (100649446).
4. L-Noradrenaline => L-Adrenaline. Reaction R02533. No gene is listed for this step.

[Further reactions]
- L-Tyrosine => Tyramine. L-Tyrosine <=> Tyramine + CO2 (R00736, EC 4.1.1.28). Catalysed by aromatic-L-amino-acid/L-tryptophan decarboxylase: Ddc, 100648451.
- Tyramine => 4-Hydroxyphenylacetaldehyde. Tyramine + H2O + Oxygen <=> 4-Hydroxyphenylacetaldehyde + Ammonia + Hydrogen peroxide (R02382, EC 1.4.3.4). Catalysed by monoamine oxidase: 105666363.
- Dopamine => 3,4-Dihydroxyphenylacetaldehyde. Dopamine + H2O + Oxygen <=> 3,4-Dihydroxyphenylacetaldehyde + Ammonia + Hydrogen peroxide (R04300, EC 1.4.3.4). Catalysed by monoamine oxidase: 105666363.
- 3-Methoxytyramine => 3-Methoxy-4-hydroxyphenylacetaldehyde. 3-Methoxytyramine + H2O + Oxygen <=> 3-Methoxy-4-hydroxyphenylacetaldehyde + Hydrogen peroxide + Ammonia (R04890, EC 1.4.3.4). Catalysed by monoamine oxidase: 105666363.
- L-Noradrenaline => 3,4-Dihydroxymandelaldehyde. L-Noradrenaline + H2O + Oxygen <=> 3,4-Dihydroxymandelaldehyde + Ammonia + Hydrogen peroxide (R02532, EC 1.4.3.4). Catalysed by monoamine oxidase: 105666363.
- L-Normetanephrine => 3-Methoxy-4-hydroxyphenylglycolaldehyde. L-Normetanephrine + H2O + Oxygen <=> 3-Methoxy-4-hydroxyphenylglycolaldehyde + Ammonia + Hydrogen peroxide (R04893, EC 1.4.3.4). Catalysed by monoamine oxidase: 105666363.
- L-Adrenaline => 3,4-Dihydroxymandelaldehyde. L-Adrenaline + H2O + Oxygen <=> 3,4-Dihydroxymandelaldehyde + Methylamine + Hydrogen peroxide (R02919, EC 1.4.3.4). Catalysed by monoamine oxidase: 105666363.
- L-Metanephrine => 3-Methoxy-4-hydroxyphenylglycolaldehyde. L-Metanephrine + H2O + Oxygen <=> 3-Methoxy-4-hydroxyphenylglycolaldehyde + Hydrogen peroxide + Methylamine (R04894, EC 1.4.3.4). Catalysed by monoamine oxidase: 105666363.
- 3,4-Dihydroxyphenylethyleneglycol <=> 3,4-Dihydroxymandelaldehyde. 3,4-Dihydroxyphenylethyleneglycol + NAD+ <=> 3,4-Dihydroxymandelaldehyde + NADH + H+ (R04880, EC 1.1.1.1). Catalysed by S-(hydroxymethyl)glutathione dehydrogenase / alcohol dehydrogenase: Fdh (100643155).

[Other genes on the map]
- 100644997: aromatic-L-amino-acid decarboxylase isoform X2 [K22329; EC 4.1.1.25]
- 100645237: tyrosine decarboxylase [K22329; EC 4.1.1.25]

[Modules complete in this genome]
- Tyrosine degradation, tyrosine => homogentisate (M00044)
